Tetrahydrofolate interconversion in Woeseia oceani

Class: One-carbon metabolism. Proteins placed by automatic annotation (unreviewed entries).

Member: glycine hydroxymethyltransferase (EC 2.1.2.1). Genes: glyA (BA177_06305, A0A193LEB1)
  (6R)-5,10-methylene-5,6,7,8-tetrahydrofolate + glycine + H2O = (6S)-5,6,7,8-tetrahydrofolate + L-serine [RHEA:15481]
Member: methylenetetrahydrofolate reductase (NADH) (EC 1.5.1.54); methylenetetrahydrofolate reductase [NAD(P)H] (EC 1.5.1.20). Genes: BA177_01635 (A0A193LC29), BA177_01920 (A0A193LC79), BA177_12560 (A0A193LHR0)
  (6S)-5-methyl-5,6,7,8-tetrahydrofolate + NAD(+) = (6R)-5,10-methylene-5,6,7,8-tetrahydrofolate + NADH + H(+) [RHEA:19821]
Member: methylenetetrahydrofolate dehydrogenase (NADP(+)) (EC 1.5.1.5); methenyltetrahydrofolate cyclohydrolase (EC 3.5.4.9). Genes: folD (BA177_02855, A0A193LCR8)
  (6R)-5,10-methylene-5,6,7,8-tetrahydrofolate + NADP(+) = (6R)-5,10-methenyltetrahydrofolate + NADPH [RHEA:22812]
  (6R)-5,10-methenyltetrahydrofolate + H2O = (6R)-10-formyltetrahydrofolate + H(+) [RHEA:23700]
